Organism: Trochodendron aralioides
Source: MapMan bin assignment (PLAZA 5.0)

Genes assigned to this bin (2):
- TAR636G0841
- TAR624G0653

MapMan bin: Cellular respiration > oxidative phosphorylation > NADH dehydrogenase complex > module Q (electron output) > component NQO6/PSST
Identifier: 2.4.1.2.3
Parent bin: Cellular respiration > oxidative phosphorylation > NADH dehydrogenase complex > module Q (electron output)
